Glycogen biosynthesis in Helicocarpus griseus UAMH5409

Class: Glycan biosynthesis. Proteins placed by automatic annotation (unreviewed entries).

Member: glycogen(starch) synthase (EC 2.4.1.11). Genes: AJ79_08107 (A0A2B7WVZ2)
  [(1->4)-alpha-D-glucosyl](n) + UDP-alpha-D-glucose = [(1->4)-alpha-D-glucosyl](n+1) + UDP + H(+) [RHEA:18549]
Other members. Genes: AJ79_04355 (A0A2B7XTJ7), AJ79_01637 (A0A2B7Y6M4)
